Organism: Pisum sativum
Source: MapMan bin assignment (PLAZA 5.0)

Genes assigned to this bin (1):
- Psat7g227760

MapMan bin: Nucleotide metabolism > pyrimidines > catabolism > pseudouridine catabolic pathway > pseudouridine monophosphate glycosylase (PUMY)
Identifier: 6.2.4.7.2
Parent bin: Nucleotide metabolism > pyrimidines > catabolism > pseudouridine catabolic pathway
